A KEGG organism pathway
Organism: Novosphingobium sp. PP1Y (Prokaryotes > Bacteria > Alphaproteobacteria > Novosphingobium)
Genes are placed on KEGG's reference pathway by orthology. The organism may not use every step.

## Reaction sequence 1 (genes listed for only part of it)
1) GTP => Formamidopyrimidine nucleoside triphosphate. GTP + H2O <=> Formamidopyrimidine nucleoside triphosphate (R00428, EC 3.5.4.16). Catalysed by GTP cyclohydrolase IA: PP1Y_AT29516.
2) Formamidopyrimidine nucleoside triphosphate => 2,5-Diaminopyrimidine nucleoside triphosphate. Formamidopyrimidine nucleoside triphosphate + H2O <=> 2,5-Diaminopyrimidine nucleoside triphosphate + Formate (R05046, EC 3.5.4.16). Catalysed by GTP cyclohydrolase IA: PP1Y_AT29516.
3) 2,5-Diaminopyrimidine nucleoside triphosphate <=> 2,5-Diamino-6-(5'-triphosphoryl-3',4'-trihydroxy-2'-oxopentyl)-amino-4-oxopyrimidine (R05048, EC 3.5.4.16). Catalysed by GTP cyclohydrolase IA: PP1Y_AT29516.
4) 2,5-Diamino-6-(5'-triphosphoryl-3',4'-trihydroxy-2'-oxopentyl)-amino-4-oxopyrimidine => 7,8-Dihydroneopterin 3'-triphosphate. 7,8-Dihydroneopterin 3'-triphosphate + H2O <=> 2,5-Diamino-6-(5'-triphosphoryl-3',4'-trihydroxy-2'-oxopentyl)-amino-4-oxopyrimidine (R04639, EC 3.5.4.16). Catalysed by GTP cyclohydrolase IA: PP1Y_AT29516.
5) 7,8-Dihydroneopterin 3'-triphosphate => Dihydroneopterin phosphate. Reaction R04638. No gene is listed for this step.
6) Dihydroneopterin phosphate => 7,8-Dihydroneopterin. Reaction R04621. No gene is listed for this step.
- Alternative to steps 5-6: 7,8-Dihydroneopterin 3'-triphosphate => 7,8-Dihydroneopterin. 7,8-Dihydroneopterin 3'-triphosphate + 3 H2O <=> 7,8-Dihydroneopterin + 3 Orthophosphate (R04620, EC 3.1.3.1). Catalysed by alkaline phosphatase D: PP1Y_Mpl2207.
7) 7,8-Dihydroneopterin => 6-(Hydroxymethyl)-7,8-dihydropterin. 7,8-Dihydroneopterin <=> Glycolaldehyde + 6-(Hydroxymethyl)-7,8-dihydropterin (R03504, EC 4.1.2.25). Catalysed by 7,8-dihydroneopterin aldolase/epimerase/oxygenase: PP1Y_Mpl6402.
8) 6-(Hydroxymethyl)-7,8-dihydropterin => 6-Hydroxymethyl-7,8-dihydropterin diphosphate. ATP + 6-(Hydroxymethyl)-7,8-dihydropterin <=> AMP + 6-Hydroxymethyl-7,8-dihydropterin diphosphate (R03503, EC 2.7.6.3). Catalysed by 2-amino-4-hydroxy-6-hydroxymethyldihydropteridine diphosphokinase: PP1Y_AT19579.
9) From the product of step 7: 6-(Hydroxymethyl)-7,8-dihydropterin => Dihydropteroate. 6-(Hydroxymethyl)-7,8-dihydropterin + 4-Aminobenzoate <=> Dihydropteroate + H2O (R03066, EC 2.5.1.15). Catalysed by dihydropteroate synthase: PP1Y_AT28055.
10) From the product of step 8: 6-Hydroxymethyl-7,8-dihydropterin diphosphate => Dihydropteroate. 6-Hydroxymethyl-7,8-dihydropterin diphosphate + 4-Aminobenzoate <=> Diphosphate + Dihydropteroate (R03067, EC 2.5.1.15). Catalysed by dihydropteroate synthase: PP1Y_AT28055.
11) Dihydropteroate => Dihydrofolate. ATP + Dihydropteroate + L-Glutamate <=> ADP + Orthophosphate + Dihydrofolate (R02237, EC 6.3.2.12, 6.3.2.17). Catalysed by dihydrofolate synthase / folylpolyglutamate synthase: PP1Y_AT30259.
12) Dihydrofolate <=> Tetrahydrofolate. Tetrahydrofolate + NAD+ <=> Dihydrofolate + NADH + H+ (R00936, EC 1.5.1.3). Catalysed by dihydrofolate reductase: PP1Y_AT690. Alternatively: Tetrahydrofolate + NADP+ <=> Dihydrofolate + NADPH + H+ (R00939, EC 1.5.1.3). Catalysed by dihydrofolate reductase: PP1Y_AT690.

## Reaction sequence 2
1) GTP => (8S)-3',8-Cyclo-7,8-dihydroguanosine 5'-triphosphate. GTP + S-Adenosyl-L-methionine + Reduced acceptor <=> (8S)-3',8-Cyclo-7,8-dihydroguanosine 5'-triphosphate + 5'-Deoxyadenosine + L-Methionine + Acceptor (R09394, EC 4.1.99.22). Catalysed by GTP 3',8-cyclase: PP1Y_AT4831.
2) (8S)-3',8-Cyclo-7,8-dihydroguanosine 5'-triphosphate => Precursor Z. (8S)-3',8-Cyclo-7,8-dihydroguanosine 5'-triphosphate + H2O <=> Precursor Z + Diphosphate (R11372, EC 4.6.1.17). Catalysed by cyclic pyranopterin monophosphate synthase: PP1Y_AT27120.
3) Precursor Z => Molybdopterin. Precursor Z + 2 Thiocarboxy-[sulfur-carrier protein] <=> Molybdopterin + 2 Sulfur-carrier protein (R09395, EC 2.8.1.12). Catalysed by molybdopterin synthase catalytic subunit: PP1Y_AT4842.
4) Molybdopterin => Adenylated molybdopterin. ATP + Molybdopterin <=> Diphosphate + Adenylated molybdopterin (R09726, EC 2.7.7.75). Catalysed by molybdopterin adenylyltransferase: PP1Y_AT30134.
5) Adenylated molybdopterin => Molybdoenzyme molybdenum cofactor. Adenylated molybdopterin + Molybdate <=> Molybdoenzyme molybdenum cofactor + AMP + H2O (R09735, EC 2.10.1.1). Catalysed by molybdopterin molybdotransferase: PP1Y_AT27124.

## Reaction sequence 3 (genes listed for only part of it)
1) GTP => Formamidopyrimidine nucleoside triphosphate. Reaction R00428 (PP1Y_AT29516), as in step 1 of reaction sequence 1.
2) Formamidopyrimidine nucleoside triphosphate => 2,5-Diaminopyrimidine nucleoside triphosphate. Reaction R05046 (PP1Y_AT29516), as in step 2 of reaction sequence 1.
3) 2,5-Diaminopyrimidine nucleoside triphosphate => 2,5-Diamino-6-(5'-triphosphoryl-3',4'-trihydroxy-2'-oxopentyl)-amino-4-oxopyrimidine. Reaction R05048 (PP1Y_AT29516), as in step 3 of reaction sequence 1.
4) 2,5-Diamino-6-(5'-triphosphoryl-3',4'-trihydroxy-2'-oxopentyl)-amino-4-oxopyrimidine => 7,8-Dihydroneopterin 3'-triphosphate. Reaction R04639 (PP1Y_AT29516), as in step 4 of reaction sequence 1.
5) 7,8-Dihydroneopterin 3'-triphosphate => 6-Carboxy-5,6,7,8-tetrahydropterin. Reaction R09959. No gene is listed for this step.
6) 6-Carboxy-5,6,7,8-tetrahydropterin => 7-Carboxy-7-carbaguanine. 6-Carboxy-5,6,7,8-tetrahydropterin <=> 7-Carboxy-7-carbaguanine + Ammonia (R10002, EC 4.3.99.3). Catalysed by 7-carboxy-7-deazaguanine synthase: PP1Y_AT18870.
7) 7-Carboxy-7-carbaguanine => 7-Cyano-7-carbaguanine. 2 ATP + Ammonia + 7-Carboxy-7-carbaguanine <=> 2 AMP + 2 Diphosphate + 7-Cyano-7-carbaguanine (R09978, EC 6.3.4.20). Catalysed by 7-cyano-7-deazaguanine synthase: PP1Y_AT35671.
8) 7-Cyano-7-carbaguanine => 7-Aminomethyl-7-carbaguanine. 7-Aminomethyl-7-carbaguanine + 2 NADP+ <=> 7-Cyano-7-carbaguanine + 2 NADPH + 2 H+ (R07605, EC 1.7.1.13). Catalysed by 7-cyano-7-deazaguanine reductase: PP1Y_AT9678.

## Further reactions
- GTP => 2,5-Diamino-6-(5-phospho-D-ribosylamino)pyrimidin-4(3H)-one. GTP + 4 H2O <=> Formate + 2,5-Diamino-6-(5-phospho-D-ribosylamino)pyrimidin-4(3H)-one + 2 Orthophosphate (R00425, EC 3.5.4.25). Catalysed by GTP cyclohydrolase II: PP1Y_AT9066; 3,4-dihydroxy 2-butanone 4-phosphate synthase / GTP cyclohydrolase II: PP1Y_AT25005.
- 7,8-Dihydroneopterin => 7,8-Dihydroxanthopterin. 7,8-Dihydroneopterin + Oxygen <=> 7,8-Dihydroxanthopterin + Formate + Glycolaldehyde (R11037, EC 1.13.11.81). Catalysed by 7,8-dihydroneopterin aldolase/epimerase/oxygenase: PP1Y_Mpl6402.
- 7,8-Dihydroneopterin <=> 7,8-Dihydromonapterin (R11073, EC 5.1.99.8). Catalysed by 7,8-dihydroneopterin aldolase/epimerase/oxygenase: PP1Y_Mpl6402.
- Dihydrofolate <=> Folate. Dihydrofolate + NAD+ <=> Folate + NADH + H+ (R02235, EC 1.5.1.3). Catalysed by dihydrofolate reductase: PP1Y_AT690.
- Folate => Tetrahydrofolate. Tetrahydrofolate + 2 NAD+ <=> Folate + 2 NADH + 2 H+ (R00937, EC 1.5.1.3). Catalysed by dihydrofolate reductase: PP1Y_AT690.
- Tetrahydrofolate <=> THF-L-glutamate. ATP + Tetrahydrofolate + L-Glutamate <=> ADP + Orthophosphate + THF-L-glutamate (R00942, EC 6.3.2.17). Catalysed by dihydrofolate synthase / folylpolyglutamate synthase: PP1Y_AT30259.
- Folate => Tetrahydrofolate. Tetrahydrofolate + 2 NADP+ <=> Folate + 2 NADPH + 2 H+ (R00940, EC 1.5.1.3). Catalysed by dihydrofolate reductase: PP1Y_AT690.
- Dihydrofolate <=> Folate. Dihydrofolate + NADP+ <=> Folate + NADPH + H+ (R02236, EC 1.5.1.3). Catalysed by dihydrofolate reductase: PP1Y_AT690.
- Tetrahydrobiopterin => 4a-Hydroxytetrahydrobiopterin. L-Phenylalanine + Tetrahydrobiopterin + Oxygen <=> L-Tyrosine + 4a-Hydroxytetrahydrobiopterin (R07211, EC 1.14.16.1). Catalysed by phenylalanine-4-hydroxylase: PP1Y_AT6800.
- 4a-Hydroxytetrahydrobiopterin => Dihydrobiopterin. 4a-Hydroxytetrahydrobiopterin <=> Dihydrobiopterin + H2O (R04734, EC 4.2.1.96). Catalysed by 4a-hydroxytetrahydrobiopterin dehydratase: PP1Y_AT7307.
- 7,8-Dihydrobiopterin => Tetrahydrobiopterin. Tetrahydrobiopterin + NADP+ <=> 7,8-Dihydrobiopterin + NADPH + H+ (R11765, EC 1.5.1.3). Catalysed by dihydrofolate reductase: PP1Y_AT690.
- Molybdoenzyme molybdenum cofactor => Guanylyl molybdenum cofactor. Molybdoenzyme molybdenum cofactor + GTP <=> Guanylyl molybdenum cofactor + Diphosphate (R11581, EC 2.7.7.77). Catalysed by molybdenum cofactor guanylyltransferase: PP1Y_AT8787.
- Chorismate => 4-Amino-4-deoxychorismate. Chorismate + L-Glutamine <=> 4-Amino-4-deoxychorismate + L-Glutamate (R01716, EC 2.6.1.85). Catalysed by para-aminobenzoate synthetase / 4-amino-4-deoxychorismate lyase: PP1Y_AT35378.
- 4-Amino-4-deoxychorismate => 4-Aminobenzoate. 4-Amino-4-deoxychorismate <=> 4-Aminobenzoate + Pyruvate (R05553, EC 4.1.3.38). Catalysed by para-aminobenzoate synthetase / 4-amino-4-deoxychorismate lyase: PP1Y_AT35378.
- THF-polyglutamate <=> THF-polyglutamate. ATP + THF-polyglutamate(n) + L-Glutamate <=> ADP + Orthophosphate + THF-polyglutamate(n+1) (R04241, EC 6.3.2.17). Catalysed by dihydrofolate synthase / folylpolyglutamate synthase: PP1Y_AT30259.

The pathway described above: Folate biosynthesis - Novosphingobium sp. PP1Y
KEGG pathway npp00790
Class: Metabolism > Metabolism of cofactors and vitamins

## Modules complete in this genome
- Tetrahydrofolate biosynthesis, GTP => THF (M00126)
- Molybdenum cofactor biosynthesis, GTP => molybdenum cofactor (M00880)
